Organism: Ananas comosus
Source: MapMan bin assignment (PLAZA 5.0)

Genes assigned to this bin (1):
- Aco029528

MapMan bin: Nutrient uptake > nitrogen assimilation > ammonium assimilation > glutamine synthetase activities > plastidial glutamine synthetase (GLN2)
Identifier: 25.1.4.1.2
Parent bin: Nutrient uptake > nitrogen assimilation > ammonium assimilation > glutamine synthetase activities
